A KEGG organism pathway
Organism: Phaethon lepturus (White-tailed tropicbird) (Eukaryotes > Animals > Birds > other Neoaves)
Projected from a reference pathway through KEGG orthologs, so not all of it need apply to this organism.

Interactions and regulation (reference wiring, genes placed by orthology)
  SEC13/SEC31B/SEC31A binds SEC23A group (SEC23A, SEC23B, SEC24D, SEC24A, SEC24C, SEC24B) and SAR1B/104627665 [SAR1].
  ERO1A/ERO1B activates P4HB group (P4HB, PDIA4, PDIA6, ERP29, TXNDC5).
  SVIP inhibits UBXN4 group (UBXN4, UBXN2A, UBXN6, NSFL1C) and NPLOC4.
  SVIP binds VCP.
  UBXN4 group binds VCP.
  NPLOC4 binds VCP and UFD1.
  EIF2AK3 phosphorylates EIF2S1.
  EIF2AK3 activates NFE2L2.
  EIF2S1 activates ATF4.
  ATF4 activates DDIT3.
  NFE2L2 activates DDIT3.
  WFS1 inhibits ATF6.
  ATF6 activates DDIT3.
  104621408 [ERN1]/104623055 [ERN1] activates TRAF2 and XBP1.
  XBP1 activates DDIT3.
  BAK1 activates 104622448 [CAPN1]/104620768 [CAPN2].

Genes
  104614752: protein transport protein Sec61 subunit alpha isoform 1 [K10956]
  SEC61A2 (104619220): protein transport protein Sec61 subunit alpha isoform 2 [K10956]
  SEC61B (104627031): protein transport protein Sec61 subunit beta [K09481]
  SEC61G (104623695): protein transport protein Sec61 subunit gamma [K07342]
  SEC62 (104615332): translocation protein SEC62 [K12275]
  SEC63 (104621008): translocation protein SEC63 homolog [K09540]
  RPN1 (104614577): dolichyl-diphosphooligosaccharide--protein glycosyltransferase subunit 1 [K12666]
  RPN2 (104620669): dolichyl-diphosphooligosaccharide--protein glycosyltransferase subunit 2 [K12667]
  DDOST (104613707): dolichyl-diphosphooligosaccharide--protein glycosyltransferase 48 kDa subunit [K12670]
  STT3B (104624085): dolichyl-diphosphooligosaccharide--protein glycosyltransferase subunit STT3B [K07151; EC 2.4.99.18]
  STT3A (104618573): dolichyl-diphosphooligosaccharide--protein glycosyltransferase subunit STT3A [K07151; EC 2.4.99.18]
  104621115: tumor suppressor candidate 3 [K19478]
  MAGT1 (104620889): magnesium transporter protein 1 [K19478]
  OSTC (104619470): oligosaccharyltransferase complex subunit OSTC [K26501]
  TMEM258 (104620137): transmembrane protein 258 [K26502]
  CKAP4 (104613633): cytoskeleton-associated protein 4 [K13999]
  RRBP1 (104623213): ribosome-binding protein 1 [K14000]
  104617285: nucleotide exchange factor SIL1-like [K14001]
  HYOU1 (104623907): LOW QUALITY PROTEIN: hypoxia up-regulated protein 1 [K09486]
  HSPA5 (104614397): 78 kDa glucose-regulated protein [K09490; EC 5.6.1.10]
  DNAJB11 (104614605): dnaJ homolog subfamily B member 11 [K09517]
  DNAJC3 (104620581): dnaJ homolog subfamily C member 3 [K09523]
  DNAJC10 (104617572): dnaJ homolog subfamily C member 10 [K09530; EC 1.8.4.-]
  HSP90B1 (104625134): endoplasmin [K09487]
  CANX (104616357): LOW QUALITY PROTEIN: calnexin [K08054]
  PDIA3 (104619002): protein disulfide-isomerase A3 [K08056; EC 5.3.4.1]
  CALR (104616590): calreticulin [K08057]
  104622588: mannosyl-oligosaccharide 1,2-alpha-mannosidase IB [K01230; EC 3.2.1.113]
  MAN1C1 (104628480): mannosyl-oligosaccharide 1,2-alpha-mannosidase IC [K01230; EC 3.2.1.113]
  MAN1B1 (104628617): endoplasmic reticulum mannosyl-oligosaccharide 1,2-alpha-mannosidase [K23741; EC 3.2.1.209]
  LMAN2 (104614778): vesicular integral-membrane protein VIP36 [K10082]
  LMAN1 (104622973): protein ERGIC-53 [K10080]
  104627665: GTP-binding protein SAR1a-like [K07953; EC 3.6.5.-]
  SAR1B (104615685): GTP-binding protein SAR1b [K07953; EC 3.6.5.-]
  SEC13 (104615343): protein SEC13 homolog [K14004]
  SEC31B (104614132): protein transport protein Sec31B [K14005]
  SEC31A (104628446): protein transport protein Sec31A isoform X1 [K14005]
  SEC23A (104614201): protein transport protein Sec23A [K14006]
  SEC23B (104622848): protein transport protein Sec23B isoform X1 [K14006]
  SEC24D (104626146): protein transport protein Sec24D [K14007]
  SEC24A (104614390): protein transport protein Sec24A [K14007]
  SEC24C (104615464): LOW QUALITY PROTEIN: protein transport protein Sec24C [K14007]
  SEC24B (104627634): protein transport protein Sec24B [K14007]
  UGGT1 (104618354): UDP-glucose:glycoprotein glucosyltransferase 1 [K11718; EC 2.4.1.-]
  104622673: UDP-glucose:glycoprotein glucosyltransferase 2-like [K11718; EC 2.4.1.-]
  EDEM1 (104614537): ER degradation-enhancing alpha-mannosidase-like protein 1 [K10084]
  EDEM2 (104619263): ER degradation-enhancing alpha-mannosidase-like protein 2 [K10085]
  EDEM3 (104623353): ER degradation-enhancing alpha-mannosidase-like protein 3 [K10086]
  P4HB (104618652): protein disulfide-isomerase [K09580; EC 5.3.4.1]
  PDIA4 (104614392): protein disulfide-isomerase A4 [K09582; EC 5.3.4.1]
  PDIA6 (104614934): protein disulfide-isomerase A6 [K09584; EC 5.3.4.1]
  ERP29 (104615832): endoplasmic reticulum resident protein 29 [K09586]
  TXNDC5 (104621976): thioredoxin domain-containing protein 5 [K13984; EC 5.3.4.1]
  ERO1A (104620254): ERO1-like protein alpha [K10950; EC 1.8.4.-]
  ERO1B (104619309): ERO1-like protein beta [K10976; EC 1.8.4.-]
  ERLEC1 (104616244): endoplasmic reticulum lectin 1 [K14008]
  SSR1 (104617196): LOW QUALITY PROTEIN: translocon-associated protein subunit alpha [K13249]
  SSR2 (104616683): translocon-associated protein subunit beta [K13250]
  SSR3 (104615336): translocon-associated protein subunit gamma [K13251]
  TRAM1 (104627580): translocating chain-associated membrane protein 1 [K14010]
  DERL1 (104623999): derlin-1 [K11519]
  104620003: derlin-2-like [K13989]
  104613979: LOW QUALITY PROTEIN: derlin-2-like [K13989]
  UBXN4 (104614472): UBX domain-containing protein 4 [K24348]
  UBXN2A (104617133): UBX domain-containing protein 2A [K24349]
  UBXN6 (104620376): UBX domain-containing protein 6 [K14011]
  NSFL1C (104623531): NSFL1 cofactor p47 [K14012]
  SVIP (104616423): small VCP/p97-interacting protein [K14014]
  VCP (104613913): transitional endoplasmic reticulum ATPase [K13525]
  NPLOC4 (104625254): nuclear protein localization protein 4 homolog [K14015]
  UFD1 (104616456): ubiquitin fusion degradation protein 1 homolog [K14016]
  HSPA8 (104628580): heat shock cognate 71 kDa protein isoform X1 [K03283]
  104616775: dnaJ homolog subfamily A member 1-like [K09502]
  104625199: LOW QUALITY PROTEIN: dnaJ homolog subfamily A member 1-like [K09502]
  104618295: LOW QUALITY PROTEIN: dnaJ homolog subfamily A member 1-like [K09502]
  DNAJA2 (104619538): LOW QUALITY PROTEIN: dnaJ homolog subfamily A member 2 [K09503]
  DNAJB12 (104620347): dnaJ homolog subfamily B member 12 [K09518]
  DNAJC5 (104615757): dnaJ homolog subfamily C member 5 [K09525]
  104628697: dnaJ homolog subfamily C member 5-like [K09525]
  HSP90AA1 (104626364): heat shock protein HSP 90-alpha [K04079]
  HSP90AB1 (104627702): heat shock protein HSP 90-beta isoform X1 [K04079]
  HSPH1 (104618083): heat shock protein 105 kDa isoform X1 [K09485]
  HSPA4L (104619472): heat shock 70 kDa protein 4L isoform X1 [K09485]
  BAG1 (104615103): BAG family molecular chaperone regulator 1 [K09555]
  BAG2 (104618237): LOW QUALITY PROTEIN: BAG family molecular chaperone regulator 2 [K09556]
  104628710: alpha-crystallin A chain [K09541]
  CRYAB (104624631): alpha-crystallin B chain [K09542]
  YOD1 (104623809): ubiquitin thioesterase OTU1 [K13719; EC 3.1.2.-]
  PLAA (104613780): phospholipase A-2-activating protein [K14018]
  104623327: UV excision repair protein RAD23 homolog B-like [K10839]
  UBQLN1 (104616760): LOW QUALITY PROTEIN: ubiquilin-1 [K04523]
  104614634: ubiquilin-1-like [K04523]
  104617816: ubiquilin-4-like [K04523]
  UBQLN4 (104619338): ubiquilin-4 [K04523]
  NGLY1 (104624842): peptide-N(4)-(N-acetyl-beta- glucosaminyl)asparagine amidase [K01456; EC 3.5.1.52]
  ATXN3 (104613934): ataxin-3 [K11863; EC 3.4.22.-]
  UBE4B (104622502): ubiquitin conjugation factor E4 B [K10597; EC 2.3.2.27]
  EIF2AK3 (104626606): eukaryotic translation initiation factor 2-alpha kinase 3 [K08860; EC 2.7.11.1]
  EIF2S1 (104627021): eukaryotic translation initiation factor 2 subunit 1 [K03237]
  NFE2L2 (104624295): nuclear factor erythroid 2-related factor 2 [K05638]
  ATF4 (104619915): cyclic AMP-dependent transcription factor ATF-4 [K04374]
  DDIT3 (104614024): DNA damage-inducible transcript 3 protein [K04452]
  ATF6 (104625090): cyclic AMP-dependent transcription factor ATF-6 alpha [K09054]
  WFS1 (104618766): wolframin [K14020]
  MBTPS1 (104618633): membrane-bound transcription factor site-1 protease [K08653; EC 3.4.21.112]
  MBTPS2 (104624609): membrane-bound transcription factor site-2 protease [K07765; EC 3.4.24.85]
  XBP1 (104627699): LOW QUALITY PROTEIN: X-box-binding protein 1 [K09027]
  104621408: LOW QUALITY PROTEIN: serine/threonine-protein kinase/endoribonuclease IRE1-like [K08852; EC 2.7.11.1, 3.1.26.-]
  104623055: serine/threonine-protein kinase/endoribonuclease IRE1-like [K08852; EC 2.7.11.1, 3.1.26.-]
  TRAF2 (104628503): LOW QUALITY PROTEIN: TNF receptor-associated factor 2 [K03173; EC 2.3.2.27]
  MAPK8 (104620209): mitogen-activated protein kinase 8 isoform X1 [K04440; EC 2.7.11.24]
  MAPK10 (104624070): mitogen-activated protein kinase 10 isoform X1 [K04440; EC 2.7.11.24]
  MAPK9 (104622174): mitogen-activated protein kinase 9 isoform X1 [K04440; EC 2.7.11.24]
  BAK1 (104626569): bcl-2 homologous antagonist/killer [K14021]
  104622448: calpain-1 catalytic subunit [K01367; EC 3.4.22.52]
  104620768: LOW QUALITY PROTEIN: calpain-2 catalytic subunit-like [K03853; EC 3.4.22.53]
  MARCHF6 (104620930): E3 ubiquitin-protein ligase MARCH6 [K10661; EC 2.3.2.27]
  UBE2J1 (104623324): ubiquitin-conjugating enzyme E2 J1 [K10578; EC 2.3.2.23]
  UBE2J2 (104614221): ubiquitin-conjugating enzyme E2 J2 [K04554; EC 2.3.2.23]
  UBE2G2 (104621746): ubiquitin-conjugating enzyme E2 G2 [K04555; EC 2.3.2.23]
  RNF185 (104619366): E3 ubiquitin-protein ligase RNF185 isoform X1 [K10666; EC 2.3.2.27]
  SELENOS (104617249): selenoprotein S [K14025]
  SEL1L (104623948): protein sel-1 homolog 1 [K14026]
  HERPUD1 (104617358): homocysteine-responsive endoplasmic reticulum-resident ubiquitin-like domain member 1 protein [K14027]
  AMFR (104626415): E3 ubiquitin-protein ligase AMFR [K10636; EC 2.3.2.36]
  STUB1 (104619637): E3 ubiquitin-protein ligase CHIP [K09561; EC 2.3.2.27]
  104623927: ubiquitin-conjugating enzyme E2 D2 [K06689; EC 2.3.2.23]
  UBE2D1 (104615598): ubiquitin-conjugating enzyme E2 D1 isoform X1 [K06689; EC 2.3.2.23]
  104615881: ubiquitin-conjugating enzyme E2 D3 isoform X1 [K06689; EC 2.3.2.23]
  CUL1 (104625738): cullin-1 [K03347]
  SKP1 (104615468): S-phase kinase-associated protein 1 [K03094]
  FBXO2 (104626717): F-box only protein 2 [K10099]
  104616332: LOW QUALITY PROTEIN: F-box only protein 6-like [K10100]

The pathway described above: Protein processing in endoplasmic reticulum - Phaethon lepturus (White-tailed tropicbird)
KEGG pathway plet04141
Class: Genetic Information Processing > Folding, sorting and degradation

The endoplasmic reticulum (ER) is a subcellular organelle where proteins are folded with the help of lumenal chaperones. Newly synthesized peptides enter the ER via the sec61 pore and are glycosylated. Correctly folded proteins are packaged into transport vesicles that shuttle them to the Golgi complex. Misfolded proteins are retained within the ER lumen in complex with molecular chaperones. Proteins that are terminally misfolded bind to BiP and are directed toward degradation through the proteasome in a process called ER-associated degradation (ERAD). Accumulation of misfolded proteins in the ER causes ER stress and activates a signaling pathway called the unfolded protein response (UPR). In certain severe situations, however, the protective mechanisms activated by the UPR are not sufficient to restore normal ER function and cells die by apoptosis.
